# Arginine and proline metabolism - Aquimarina muelleri
KEGG pathway amue00330
Organism: Aquimarina muelleri (Prokaryotes > Bacteria > Bacteroidota > Aquimarina)
Projected from a reference pathway through KEGG orthologs, so not all of it need apply to this organism.
Only part of this genome's gene assignments is listed here.
Class: Metabolism > Amino acid metabolism

[Proline metabolism (module M00972, partly present)]
1. L-Ornithine <=> L-Glutamate 5-semialdehyde. L-Ornithine + 2-Oxoglutarate <=> L-Glutamate 5-semialdehyde + L-Glutamate (R00667, EC 2.6.1.13). Catalysed by ornithine--oxo-acid transaminase: rocD (ACSTS3_04445).
2. L-Glutamate 5-semialdehyde <=> (S)-1-Pyrroline-5-carboxylate. L-Glutamate 5-semialdehyde <=> (S)-1-Pyrroline-5-carboxylate + H2O (R03314). Non-enzymatic.
3. (S)-1-Pyrroline-5-carboxylate <=> L-Proline. L-Proline + NAD+ <=> (S)-1-Pyrroline-5-carboxylate + NADH + H+ (R01248, EC 1.5.1.2). Catalysed by pyrroline-5-carboxylate reductase: proC (ACSTS3_04015). Alternatively: L-Proline + NADP+ <=> (S)-1-Pyrroline-5-carboxylate + NADPH + H+ (R01251, EC 1.5.1.2). Catalysed by pyrroline-5-carboxylate reductase: proC.
4. L-Proline => (S)-1-Pyrroline-5-carboxylate. Reaction R01253.

[Further reactions]
  L-1-Pyrroline-3-hydroxy-5-carboxylate => Hydroxyproline. Hydroxyproline + NAD+ <=> L-1-Pyrroline-3-hydroxy-5-carboxylate + NADH + H+ (R03291, EC 1.5.1.2). Catalysed by pyrroline-5-carboxylate reductase: proC.
  L-1-Pyrroline-3-hydroxy-5-carboxylate => Hydroxyproline. Hydroxyproline + NADP+ <=> L-1-Pyrroline-3-hydroxy-5-carboxylate + NADPH + H+ (R03293, EC 1.5.1.2). Catalysed by pyrroline-5-carboxylate reductase: proC.
  L-erythro-4-Hydroxyglutamate => (4R)-4-Hydroxy-2-oxoglutarate. L-erythro-4-Hydroxyglutamate + 2-Oxoglutarate <=> (4R)-4-Hydroxy-2-oxoglutarate + L-Glutamate (R05052, EC 2.6.1.1). Catalysed by aspartate aminotransferase: ACSTS3_12750.
